Organism: Oryza sativa Japonica Group
Source: PlantRegMap (part 7 of 11)

Genes with the motif in their promoter, continued:
LOC_Os06g28890, LOC_Os06g28930, LOC_Os06g28990, LOC_Os06g29020, LOC_Os06g29080, LOC_Os06g29120, LOC_Os06g29130, LOC_Os06g29180, LOC_Os06g29190, LOC_Os06g29200, LOC_Os06g29210, LOC_Os06g29260, LOC_Os06g29270, LOC_Os06g29280, LOC_Os06g29290, LOC_Os06g29320, LOC_Os06g29340, LOC_Os06g29360, LOC_Os06g29370, LOC_Os06g29380, LOC_Os06g29390, LOC_Os06g29430, LOC_Os06g29520, LOC_Os06g29540, LOC_Os06g29620,
LOC_Os06g29650, LOC_Os06g29830, LOC_Os06g29860, LOC_Os06g29880, LOC_Os06g29940, LOC_Os06g29994, LOC_Os06g30120, LOC_Os06g30230, LOC_Os06g30240, LOC_Os06g30250, LOC_Os06g30320, LOC_Os06g30330, LOC_Os06g30350, LOC_Os06g30390, LOC_Os06g30420, LOC_Os06g30470, LOC_Os06g30480, LOC_Os06g30490, LOC_Os06g30500, LOC_Os06g30510, LOC_Os06g30560, LOC_Os06g30570, LOC_Os06g30650, LOC_Os06g30820, LOC_Os06g30830,
LOC_Os06g30850, LOC_Os06g30860, LOC_Os06g30870, LOC_Os06g30880, LOC_Os06g30910, LOC_Os06g30920, LOC_Os06g30950, LOC_Os06g31000, LOC_Os06g31060, LOC_Os06g31080, LOC_Os06g31100, LOC_Os06g31210, LOC_Os06g31220, LOC_Os06g31230, LOC_Os06g31240, LOC_Os06g31290, LOC_Os06g31300, LOC_Os06g31340, LOC_Os06g31360, LOC_Os06g31660, LOC_Os06g31710, LOC_Os06g31720, LOC_Os06g31740, LOC_Os06g31760, LOC_Os06g31860,
LOC_Os06g31920, LOC_Os06g31950, LOC_Os06g32080, LOC_Os06g32150, LOC_Os06g32220, LOC_Os06g32230, LOC_Os06g32280, LOC_Os06g32330, LOC_Os06g32340, LOC_Os06g32410, LOC_Os06g32420, LOC_Os06g32440, LOC_Os06g32460, LOC_Os06g32500, LOC_Os06g32710, LOC_Os06g32770, LOC_Os06g32920, LOC_Os06g33000, LOC_Os06g33020, LOC_Os06g33030, LOC_Os06g33080, LOC_Os06g33110, LOC_Os06g33130, LOC_Os06g33160, LOC_Os06g33180,
LOC_Os06g33190, LOC_Os06g33200, LOC_Os06g33220, LOC_Os06g33250, LOC_Os06g33320, LOC_Os06g33330, LOC_Os06g33370, LOC_Os06g33380, LOC_Os06g33390, LOC_Os06g33420, LOC_Os06g33430, LOC_Os06g33480, LOC_Os06g33490, LOC_Os06g33510, LOC_Os06g33520, LOC_Os06g33530, LOC_Os06g33570, LOC_Os06g33590, LOC_Os06g33600, LOC_Os06g33640, LOC_Os06g33720, LOC_Os06g33750, LOC_Os06g33810, LOC_Os06g33820, LOC_Os06g33830,
LOC_Os06g33840, LOC_Os06g33880, LOC_Os06g33950, LOC_Os06g33990, LOC_Os06g34000, LOC_Os06g34010, LOC_Os06g34020, LOC_Os06g34040, LOC_Os06g34070, LOC_Os06g34190, LOC_Os06g34270, LOC_Os06g34330, LOC_Os06g34350, LOC_Os06g34360, LOC_Os06g34410, LOC_Os06g34450, LOC_Os06g34460, LOC_Os06g34490, LOC_Os06g34500, LOC_Os06g34520, LOC_Os06g34560, LOC_Os06g34600, LOC_Os06g34630, LOC_Os06g34670, LOC_Os06g34690,
LOC_Os06g34730, LOC_Os06g34770, LOC_Os06g34790, LOC_Os06g34800, LOC_Os06g34830, LOC_Os06g34880, LOC_Os06g34950, LOC_Os06g35020, LOC_Os06g35070, LOC_Os06g35140, LOC_Os06g35350, LOC_Os06g35360, LOC_Os06g35420, LOC_Os06g35440, LOC_Os06g35470, LOC_Os06g35524, LOC_Os06g35550, LOC_Os06g35574, LOC_Os06g35730, LOC_Os06g35740, LOC_Os06g35790, LOC_Os06g35814, LOC_Os06g35890, LOC_Os06g35900, LOC_Os06g35910,
LOC_Os06g35920, LOC_Os06g35950, LOC_Os06g35980, LOC_Os06g35990, LOC_Os06g36010, LOC_Os06g36020, LOC_Os06g36030, LOC_Os06g36040, LOC_Os06g36060, LOC_Os06g36070, LOC_Os06g36080, LOC_Os06g36150, LOC_Os06g36160, LOC_Os06g36220, LOC_Os06g36240, LOC_Os06g36250, LOC_Os06g36260, LOC_Os06g36270, LOC_Os06g36290, LOC_Os06g36310, LOC_Os06g36360, LOC_Os06g36370, LOC_Os06g36390, LOC_Os06g36400, LOC_Os06g36490,
LOC_Os06g36500, LOC_Os06g36510, LOC_Os06g36520, LOC_Os06g36560, LOC_Os06g36570, LOC_Os06g36640, LOC_Os06g36700, LOC_Os06g36740, LOC_Os06g36750, LOC_Os06g36760, LOC_Os06g36770, LOC_Os06g36800, LOC_Os06g36830, LOC_Os06g36880, LOC_Os06g36910, LOC_Os06g36930, LOC_Os06g36970, LOC_Os06g37000, LOC_Os06g37020, LOC_Os06g37040, LOC_Os06g37050, LOC_Os06g37080, LOC_Os06g37090, LOC_Os06g37100, LOC_Os06g37130,
LOC_Os06g37140, LOC_Os06g37150, LOC_Os06g37160, LOC_Os06g37180, LOC_Os06g37200, LOC_Os06g37290, LOC_Os06g37340, LOC_Os06g37430, LOC_Os06g37440, LOC_Os06g37450, LOC_Os06g37460, LOC_Os06g37510, LOC_Os06g37530, LOC_Os06g37560, LOC_Os06g37620, LOC_Os06g37640, LOC_Os06g37700, LOC_Os06g37740, LOC_Os06g37760, LOC_Os06g37770, LOC_Os06g37790, LOC_Os06g37840, LOC_Os06g37980, LOC_Os06g38056, LOC_Os06g38062,
LOC_Os06g38170, LOC_Os06g38250, LOC_Os06g38294, LOC_Os06g38320, LOC_Os06g38360, LOC_Os06g38370, LOC_Os06g38380, LOC_Os06g38390, LOC_Os06g38400, LOC_Os06g38430, LOC_Os06g38470, LOC_Os06g38594, LOC_Os06g38609, LOC_Os06g38720, LOC_Os06g38740, LOC_Os06g38810, LOC_Os06g38840, LOC_Os06g38900, LOC_Os06g38940, LOC_Os06g38950, LOC_Os06g38960, LOC_Os06g39000, LOC_Os06g39010, LOC_Os06g39100, LOC_Os06g39130,
LOC_Os06g39170, LOC_Os06g39240, LOC_Os06g39250, LOC_Os06g39260, LOC_Os06g39280, LOC_Os06g39344, LOC_Os06g39380, LOC_Os06g39440, LOC_Os06g39450, LOC_Os06g39510, LOC_Os06g39520, LOC_Os06g39530, LOC_Os06g39550, LOC_Os06g39650, LOC_Os06g39660, LOC_Os06g39670, LOC_Os06g39750, LOC_Os06g39770, LOC_Os06g39810, LOC_Os06g39820, LOC_Os06g39900, LOC_Os06g39930, LOC_Os06g39940, LOC_Os06g40000, LOC_Os06g40010,
LOC_Os06g40020, LOC_Os06g40050, LOC_Os06g40060, LOC_Os06g40070, LOC_Os06g40110, LOC_Os06g40120, LOC_Os06g40130, LOC_Os06g40150, LOC_Os06g40160, LOC_Os06g40200, LOC_Os06g40220, LOC_Os06g40250, LOC_Os06g40260, LOC_Os06g40270, LOC_Os06g40360, LOC_Os06g40370, LOC_Os06g40410, LOC_Os06g40420, LOC_Os06g40430, LOC_Os06g40440, LOC_Os06g40490, LOC_Os06g40510, LOC_Os06g40530, LOC_Os06g40560, LOC_Os06g40570,
LOC_Os06g40620, LOC_Os06g40710, LOC_Os06g40730, LOC_Os06g40760, LOC_Os06g40790, LOC_Os06g40860, LOC_Os06g40890, LOC_Os06g40940, LOC_Os06g40950, LOC_Os06g40960, LOC_Os06g40990, LOC_Os06g41010, LOC_Os06g41060, LOC_Os06g41150, LOC_Os06g41160, LOC_Os06g41170, LOC_Os06g41190, LOC_Os06g41210, LOC_Os06g41240, LOC_Os06g41270, LOC_Os06g41310, LOC_Os06g41380, LOC_Os06g41440, LOC_Os06g41540, LOC_Os06g41580,
LOC_Os06g41620, LOC_Os06g41630, LOC_Os06g41680, LOC_Os06g41720, LOC_Os06g41750, LOC_Os06g41770, LOC_Os06g41800, LOC_Os06g41890, LOC_Os06g41920, LOC_Os06g41930, LOC_Os06g41980, LOC_Os06g41990, LOC_Os06g42020, LOC_Os06g42030, LOC_Os06g42060, LOC_Os06g42070, LOC_Os06g42080, LOC_Os06g42110, LOC_Os06g42140, LOC_Os06g42150, LOC_Os06g42205, LOC_Os06g42210, LOC_Os06g42220, LOC_Os06g42250, LOC_Os06g42290,
LOC_Os06g42300, LOC_Os06g42320, LOC_Os06g42330, LOC_Os06g42350, LOC_Os06g42390, LOC_Os06g42440, LOC_Os06g42460, LOC_Os06g42470, LOC_Os06g42500, LOC_Os06g42550, LOC_Os06g42570, LOC_Os06g42590, LOC_Os06g42600, LOC_Os06g42620, LOC_Os06g42650, LOC_Os06g42660, LOC_Os06g42690, LOC_Os06g42710, LOC_Os06g42730, LOC_Os06g42740, LOC_Os06g42790, LOC_Os06g42824, LOC_Os06g42910, LOC_Os06g42980, LOC_Os06g43010,
LOC_Os06g43020, LOC_Os06g43070, LOC_Os06g43080, LOC_Os06g43090, LOC_Os06g43110, LOC_Os06g43120, LOC_Os06g43160, LOC_Os06g43170, LOC_Os06g43190, LOC_Os06g43210, LOC_Os06g43220, LOC_Os06g43250, LOC_Os06g43260, LOC_Os06g43270, LOC_Os06g43320, LOC_Os06g43480, LOC_Os06g43490, LOC_Os06g43540, LOC_Os06g43550, LOC_Os06g43600, LOC_Os06g43610, LOC_Os06g43620, LOC_Os06g43660, LOC_Os06g43680, LOC_Os06g43700,
LOC_Os06g43720, LOC_Os06g43730, LOC_Os06g43760, LOC_Os06g43820, LOC_Os06g43830, LOC_Os06g43840, LOC_Os06g43850, LOC_Os06g43860, LOC_Os06g43870, LOC_Os06g43875, LOC_Os06g43890, LOC_Os06g43900, LOC_Os06g43910, LOC_Os06g43930, LOC_Os06g43940, LOC_Os06g43960, LOC_Os06g43990, LOC_Os06g44000, LOC_Os06g44030, LOC_Os06g44050, LOC_Os06g44140, LOC_Os06g44160, LOC_Os06g44190, LOC_Os06g44200, LOC_Os06g44210,
LOC_Os06g44230, LOC_Os06g44250, LOC_Os06g44275, LOC_Os06g44300, LOC_Os06g44310, LOC_Os06g44330, LOC_Os06g44370, LOC_Os06g44380, LOC_Os06g44410, LOC_Os06g44450, LOC_Os06g44470, LOC_Os06g44500, LOC_Os06g44540, LOC_Os06g44550, LOC_Os06g44560, LOC_Os06g44590, LOC_Os06g44600, LOC_Os06g44610, LOC_Os06g44630, LOC_Os06g44640, LOC_Os06g44670, LOC_Os06g44700, LOC_Os06g44750, LOC_Os06g44780, LOC_Os06g44830,
LOC_Os06g44860, LOC_Os06g44880, LOC_Os06g44910, LOC_Os06g44930, LOC_Os06g44940, LOC_Os06g45000, LOC_Os06g45020, LOC_Os06g45030, LOC_Os06g45050, LOC_Os06g45060, LOC_Os06g45070, LOC_Os06g45080, LOC_Os06g45090, LOC_Os06g45100, LOC_Os06g45110, LOC_Os06g45140, LOC_Os06g45184, LOC_Os06g45220, LOC_Os06g45230, LOC_Os06g45240, LOC_Os06g45260, LOC_Os06g45270, LOC_Os06g45280, LOC_Os06g45310, LOC_Os06g45350,
LOC_Os06g45360, LOC_Os06g45370, LOC_Os06g45380, LOC_Os06g45390, LOC_Os06g45410, LOC_Os06g45430, LOC_Os06g45440, LOC_Os06g45470, LOC_Os06g45500, LOC_Os06g45510, LOC_Os06g45540, LOC_Os06g45570, LOC_Os06g45620, LOC_Os06g45640, LOC_Os06g45680, LOC_Os06g45700, LOC_Os06g45770, LOC_Os06g45780, LOC_Os06g45800, LOC_Os06g45880, LOC_Os06g45930, LOC_Os06g45950, LOC_Os06g45980, LOC_Os06g46000, LOC_Os06g46030,
LOC_Os06g46065, LOC_Os06g46120, LOC_Os06g46160, LOC_Os06g46190, LOC_Os06g46240, LOC_Os06g46330, LOC_Os06g46390, LOC_Os06g46410, LOC_Os06g46438, LOC_Os06g46480, LOC_Os06g46520, LOC_Os06g46560, LOC_Os06g46570, LOC_Os06g46580, LOC_Os06g46590, LOC_Os06g46610, LOC_Os06g46620, LOC_Os06g46670, LOC_Os06g46680, LOC_Os06g46700, LOC_Os06g46754, LOC_Os06g46770, LOC_Os06g46830, LOC_Os06g46840, LOC_Os06g46890,
LOC_Os06g46930, LOC_Os06g46950, LOC_Os06g46990, LOC_Os06g47010, LOC_Os06g47020, LOC_Os06g47030, LOC_Os06g47060, LOC_Os06g47100, LOC_Os06g47110, LOC_Os06g47120, LOC_Os06g47130, LOC_Os06g47140, LOC_Os06g47150, LOC_Os06g47180, LOC_Os06g47220, LOC_Os06g47230, LOC_Os06g47250, LOC_Os06g47260, LOC_Os06g47290, LOC_Os06g47294, LOC_Os06g47300, LOC_Os06g47310, LOC_Os06g47350, LOC_Os06g47370, LOC_Os06g47420,
LOC_Os06g47440, LOC_Os06g47450, LOC_Os06g47480, LOC_Os06g47560, LOC_Os06g47570, LOC_Os06g47590, LOC_Os06g47670, LOC_Os06g47730, LOC_Os06g47740, LOC_Os06g47760, LOC_Os06g47810, LOC_Os06g47830, LOC_Os06g47850, LOC_Os06g47870, LOC_Os06g47880, LOC_Os06g47890, LOC_Os06g47970, LOC_Os06g47980, LOC_Os06g48000, LOC_Os06g48040, LOC_Os06g48110, LOC_Os06g48120, LOC_Os06g48150, LOC_Os06g48220, LOC_Os06g48230,
LOC_Os06g48280, LOC_Os06g48290, LOC_Os06g48300, LOC_Os06g48350, LOC_Os06g48430, LOC_Os06g48460, LOC_Os06g48480, LOC_Os06g48530, LOC_Os06g48590, LOC_Os06g48600, LOC_Os06g48610, LOC_Os06g48630, LOC_Os06g48680, LOC_Os06g48720, LOC_Os06g48730, LOC_Os06g48740, LOC_Os06g48750, LOC_Os06g48770, LOC_Os06g48860, LOC_Os06g48880, LOC_Os06g48950, LOC_Os06g48980, LOC_Os06g49100, LOC_Os06g49140, LOC_Os06g49160,
LOC_Os06g49290, LOC_Os06g49310, LOC_Os06g49330, LOC_Os06g49340, LOC_Os06g49350, LOC_Os06g49370, LOC_Os06g49420, LOC_Os06g49440, LOC_Os06g49460, LOC_Os06g49470, LOC_Os06g49505, LOC_Os06g49510, LOC_Os06g49520, LOC_Os06g49530, LOC_Os06g49600, LOC_Os06g49640, LOC_Os06g49670, LOC_Os06g49690, LOC_Os06g49700, LOC_Os06g49710, LOC_Os06g49780, LOC_Os06g49790, LOC_Os06g49810, LOC_Os06g49830, LOC_Os06g49860,
LOC_Os06g49870, LOC_Os06g49880, LOC_Os06g49890, LOC_Os06g49910, LOC_Os06g49990, LOC_Os06g50000, LOC_Os06g50010, LOC_Os06g50030, LOC_Os06g50040, LOC_Os06g50050, LOC_Os06g50060, LOC_Os06g50100, LOC_Os06g50130, LOC_Os06g50154, LOC_Os06g50180, LOC_Os06g50220, LOC_Os06g50240, LOC_Os06g50300, LOC_Os06g50340, LOC_Os06g50350, LOC_Os06g50390, LOC_Os06g50410, LOC_Os06g50600, LOC_Os06g50610, LOC_Os06g50650,
LOC_Os06g50659, LOC_Os06g50679, LOC_Os06g50733, LOC_Os06g50760, LOC_Os06g50800, LOC_Os06g50809, LOC_Os06g50830, LOC_Os06g50840, LOC_Os06g50880, LOC_Os06g50890, LOC_Os06g50910, LOC_Os06g50930, LOC_Os06g51000, LOC_Os06g51029, LOC_Os06g51060, LOC_Os06g51070, LOC_Os06g51100, LOC_Os06g51130, LOC_Os06g51150, LOC_Os06g51160, LOC_Os06g51170, LOC_Os06g51180, LOC_Os06g51220, LOC_Os06g51250, LOC_Os06g51260,
LOC_Os06g51270, LOC_Os06g51300, LOC_Os06g51310, LOC_Os06g51320, LOC_Os06g51330, LOC_Os06g51340, LOC_Os06g51350, LOC_Os06g51380, LOC_Os06g51390, LOC_Os06g51400, LOC_Os06g51410, LOC_Os06g51420, LOC_Os06g51430, LOC_Os06g51450, LOC_Os06g51460, LOC_Os06g51470, LOC_Os06g51480, LOC_Os06g51500, LOC_Os06g51520, LOC_Os06g51530, LOC_Os07g01020, LOC_Os07g01030, LOC_Os07g01060, LOC_Os07g01090, LOC_Os07g01130,
LOC_Os07g01180, LOC_Os07g01190, LOC_Os07g01200, LOC_Os07g01230, LOC_Os07g01240, LOC_Os07g01260, LOC_Os07g01320, LOC_Os07g01330, LOC_Os07g01350, LOC_Os07g01380, LOC_Os07g01420, LOC_Os07g01480, LOC_Os07g01510, LOC_Os07g01520, LOC_Os07g01540, LOC_Os07g01550, LOC_Os07g01570, LOC_Os07g01580, LOC_Os07g01610, LOC_Os07g01640, LOC_Os07g01650, LOC_Os07g01700, LOC_Os07g01710, LOC_Os07g01730, LOC_Os07g01770,
LOC_Os07g01780, LOC_Os07g01820, LOC_Os07g01850, LOC_Os07g01904, LOC_Os07g01920, LOC_Os07g01930, LOC_Os07g01990, LOC_Os07g02000, LOC_Os07g02070, LOC_Os07g02080, LOC_Os07g02090, LOC_Os07g02100, LOC_Os07g02110, LOC_Os07g02210, LOC_Os07g02260, LOC_Os07g02280, LOC_Os07g02290, LOC_Os07g02350, LOC_Os07g02360, LOC_Os07g02390, LOC_Os07g02410, LOC_Os07g02420, LOC_Os07g02460, LOC_Os07g02490, LOC_Os07g02530,
LOC_Os07g02540, LOC_Os07g02550, LOC_Os07g02640, LOC_Os07g02650, LOC_Os07g02700, LOC_Os07g02710, LOC_Os07g02720, LOC_Os07g02740, LOC_Os07g02780, LOC_Os07g02790, LOC_Os07g02820, LOC_Os07g02840, LOC_Os07g02870, LOC_Os07g02930, LOC_Os07g02950, LOC_Os07g03040, LOC_Os07g03070, LOC_Os07g03120, LOC_Os07g03150, LOC_Os07g03170, LOC_Os07g03200, LOC_Os07g03220, LOC_Os07g03260, LOC_Os07g03270, LOC_Os07g03337,
LOC_Os07g03427, LOC_Os07g03520, LOC_Os07g03570, LOC_Os07g03700, LOC_Os07g03770, LOC_Os07g03780, LOC_Os07g03790, LOC_Os07g03810, LOC_Os07g03840, LOC_Os07g03930, LOC_Os07g03980, LOC_Os07g04000, LOC_Os07g04020, LOC_Os07g04120, LOC_Os07g04150, LOC_Os07g04160, LOC_Os07g04180, LOC_Os07g04190, LOC_Os07g04200, LOC_Os07g04220, LOC_Os07g04230, LOC_Os07g04240, LOC_Os07g04250, LOC_Os07g04260, LOC_Os07g04270,
LOC_Os07g04280, LOC_Os07g04390, LOC_Os07g04420, LOC_Os07g04450, LOC_Os07g04490, LOC_Os07g04510, LOC_Os07g04560, LOC_Os07g04580, LOC_Os07g04590, LOC_Os07g04650, LOC_Os07g04660, LOC_Os07g04700, LOC_Os07g04720, LOC_Os07g04730, LOC_Os07g04780, LOC_Os07g04840, LOC_Os07g04850, LOC_Os07g04860, LOC_Os07g04980, LOC_Os07g05010, LOC_Os07g05040, LOC_Os07g05050, LOC_Os07g05070, LOC_Os07g05110, LOC_Os07g05120,
LOC_Os07g05180, LOC_Os07g05190, LOC_Os07g05210, LOC_Os07g05230, LOC_Os07g05240, LOC_Os07g05270, LOC_Os07g05390, LOC_Os07g05400, LOC_Os07g05410, LOC_Os07g05480, LOC_Os07g05490, LOC_Os07g05510, LOC_Os07g05520, LOC_Os07g05550, LOC_Os07g05560, LOC_Os07g05570, LOC_Os07g05580, LOC_Os07g05620, LOC_Os07g05630, LOC_Os07g05650, LOC_Os07g05660, LOC_Os07g05690, LOC_Os07g05720, LOC_Os07g05740, LOC_Os07g05820,
LOC_Os07g05830, LOC_Os07g05840, LOC_Os07g05880, LOC_Os07g05890, LOC_Os07g05940, LOC_Os07g05960, LOC_Os07g05970, LOC_Os07g06010, LOC_Os07g06020, LOC_Os07g06030, LOC_Os07g06040, LOC_Os07g06060, LOC_Os07g06070, LOC_Os07g06100, LOC_Os07g06130, LOC_Os07g06166, LOC_Os07g06240, LOC_Os07g06250, LOC_Os07g06345, LOC_Os07g06380, LOC_Os07g06410, LOC_Os07g06430, LOC_Os07g06450, LOC_Os07g06460, LOC_Os07g06490,
LOC_Os07g06550, LOC_Os07g06560, LOC_Os07g06600, LOC_Os07g06610, LOC_Os07g06620, LOC_Os07g06680, LOC_Os07g06720, LOC_Os07g06740, LOC_Os07g06760, LOC_Os07g06810, LOC_Os07g06890, LOC_Os07g06900, LOC_Os07g07030, LOC_Os07g07040, LOC_Os07g07130, LOC_Os07g07150, LOC_Os07g07220, LOC_Os07g07290, LOC_Os07g07310, LOC_Os07g07350, LOC_Os07g07390, LOC_Os07g07490, LOC_Os07g07520, LOC_Os07g07530, LOC_Os07g07540,
LOC_Os07g07580, LOC_Os07g07610, LOC_Os07g07620, LOC_Os07g07646, LOC_Os07g07670, LOC_Os07g07680, LOC_Os07g07690, LOC_Os07g07709, LOC_Os07g07730, LOC_Os07g07800, LOC_Os07g07820, LOC_Os07g07870, LOC_Os07g07880, LOC_Os07g07950, LOC_Os07g08050, LOC_Os07g08070, LOC_Os07g08120, LOC_Os07g08140, LOC_Os07g08160, LOC_Os07g08170, LOC_Os07g08180, LOC_Os07g08210, LOC_Os07g08250, LOC_Os07g08260, LOC_Os07g08340,
LOC_Os07g08360, LOC_Os07g08390, LOC_Os07g08430, LOC_Os07g08460, LOC_Os07g08480, LOC_Os07g08490, LOC_Os07g08510, LOC_Os07g08520, LOC_Os07g08570, LOC_Os07g08590, LOC_Os07g08620, LOC_Os07g08630, LOC_Os07g08660, LOC_Os07g08669, LOC_Os07g08710, LOC_Os07g08750, LOC_Os07g08770, LOC_Os07g08780, LOC_Os07g08790, LOC_Os07g08810, LOC_Os07g08934, LOC_Os07g08960, LOC_Os07g08970, LOC_Os07g09040, LOC_Os07g09060,
LOC_Os07g09120, LOC_Os07g09140, LOC_Os07g09170, LOC_Os07g09190, LOC_Os07g09230, LOC_Os07g09290, LOC_Os07g09370, LOC_Os07g09410, LOC_Os07g09580, LOC_Os07g09600, LOC_Os07g09620, LOC_Os07g09630, LOC_Os07g09640, LOC_Os07g09660, LOC_Os07g09675, LOC_Os07g09680, LOC_Os07g09690, LOC_Os07g09710, LOC_Os07g09740, LOC_Os07g09770, LOC_Os07g09814, LOC_Os07g09830, LOC_Os07g09850, LOC_Os07g09860, LOC_Os07g10040,
LOC_Os07g10080, LOC_Os07g10090, LOC_Os07g10110, LOC_Os07g10130, LOC_Os07g10150, LOC_Os07g10160, LOC_Os07g10180, LOC_Os07g10190, LOC_Os07g10210, LOC_Os07g10220, LOC_Os07g10240, LOC_Os07g10250, LOC_Os07g10254, LOC_Os07g10300, LOC_Os07g10320, LOC_Os07g10410, LOC_Os07g10420, LOC_Os07g10430, LOC_Os07g10470, LOC_Os07g10490, LOC_Os07g10510, LOC_Os07g10520, LOC_Os07g10530, LOC_Os07g10560, LOC_Os07g10570,
LOC_Os07g10580, LOC_Os07g10590, LOC_Os07g10600, LOC_Os07g10620, LOC_Os07g10650, LOC_Os07g10690, LOC_Os07g10730, LOC_Os07g10770, LOC_Os07g10780, LOC_Os07g10800, LOC_Os07g10820, LOC_Os07g10830, LOC_Os07g10840, LOC_Os07g10870, LOC_Os07g10890, LOC_Os07g10900, LOC_Os07g10940, LOC_Os07g11000, LOC_Os07g11010, LOC_Os07g11030, LOC_Os07g11110, LOC_Os07g11280, LOC_Os07g11290, LOC_Os07g11450, LOC_Os07g11460,
LOC_Os07g11490, LOC_Os07g11560, LOC_Os07g11580, LOC_Os07g11610, LOC_Os07g11640, LOC_Os07g11670, LOC_Os07g11680, LOC_Os07g11770, LOC_Os07g11780, LOC_Os07g11800, LOC_Os07g11820, LOC_Os07g11830, LOC_Os07g11840, LOC_Os07g12090, LOC_Os07g12100, LOC_Os07g12110, LOC_Os07g12120, LOC_Os07g12160, LOC_Os07g12170, LOC_Os07g12210, LOC_Os07g12220, LOC_Os07g12230, LOC_Os07g12260, LOC_Os07g12280, LOC_Os07g12304,
LOC_Os07g12330, LOC_Os07g12340, LOC_Os07g12400, LOC_Os07g12430, LOC_Os07g12440, LOC_Os07g12460, LOC_Os07g12480, LOC_Os07g12490, LOC_Os07g12510, LOC_Os07g12530, LOC_Os07g12570, LOC_Os07g12580, LOC_Os07g12630, LOC_Os07g12650, LOC_Os07g12660, LOC_Os07g12720, LOC_Os07g12810, LOC_Os07g12840, LOC_Os07g12850, LOC_Os07g12900, LOC_Os07g13010, LOC_Os07g13020, LOC_Os07g13080, LOC_Os07g13100, LOC_Os07g13140,
LOC_Os07g13170, LOC_Os07g13180, LOC_Os07g13220, LOC_Os07g13260, LOC_Os07g13270, LOC_Os07g13319, LOC_Os07g13370, LOC_Os07g13380, LOC_Os07g13430, LOC_Os07g13440, LOC_Os07g13450, LOC_Os07g13460, LOC_Os07g13500, LOC_Os07g13510, LOC_Os07g13520, LOC_Os07g13530, LOC_Os07g13534, LOC_Os07g13540, LOC_Os07g13550, LOC_Os07g13570, LOC_Os07g13580, LOC_Os07g13590, LOC_Os07g13600, LOC_Os07g13634, LOC_Os07g13690,
LOC_Os07g13700, LOC_Os07g13834, LOC_Os07g13870, LOC_Os07g13920, LOC_Os07g13930, LOC_Os07g13960, LOC_Os07g13980, LOC_Os07g14040, LOC_Os07g14080, LOC_Os07g14090, LOC_Os07g14130, LOC_Os07g14180, LOC_Os07g14280, LOC_Os07g14310, LOC_Os07g14360, LOC_Os07g14440, LOC_Os07g14450, LOC_Os07g14460, LOC_Os07g14580, LOC_Os07g14590, LOC_Os07g14620, LOC_Os07g14630, LOC_Os07g14640, LOC_Os07g14650, LOC_Os07g14670,
LOC_Os07g14700, LOC_Os07g14710, LOC_Os07g14790, LOC_Os07g14830, LOC_Os07g14840, LOC_Os07g14850, LOC_Os07g14860, LOC_Os07g14900, LOC_Os07g15040, LOC_Os07g15090, LOC_Os07g15120, LOC_Os07g15140, LOC_Os07g15170, LOC_Os07g15240, LOC_Os07g15310, LOC_Os07g15390, LOC_Os07g15440, LOC_Os07g15480, LOC_Os07g15500, LOC_Os07g15540, LOC_Os07g15550, LOC_Os07g15570, LOC_Os07g15580, LOC_Os07g15600, LOC_Os07g15620,
LOC_Os07g15650, LOC_Os07g15790, LOC_Os07g15800, LOC_Os07g15840, LOC_Os07g15920, LOC_Os07g15930, LOC_Os07g15940, LOC_Os07g15950, LOC_Os07g15990, LOC_Os07g16140, LOC_Os07g16150, LOC_Os07g16170, LOC_Os07g16210, LOC_Os07g16240, LOC_Os07g16330, LOC_Os07g16350, LOC_Os07g16380, LOC_Os07g16440, LOC_Os07g16460, LOC_Os07g16530, LOC_Os07g16540, LOC_Os07g16660, LOC_Os07g16700, LOC_Os07g16760, LOC_Os07g16820,
LOC_Os07g16840, LOC_Os07g16850, LOC_Os07g16910, LOC_Os07g16920, LOC_Os07g16960, LOC_Os07g16980, LOC_Os07g17060, LOC_Os07g17070, LOC_Os07g17140, LOC_Os07g17150, LOC_Os07g17180, LOC_Os07g17200, LOC_Os07g17230, LOC_Os07g17340, LOC_Os07g17360, LOC_Os07g17380, LOC_Os07g17400, LOC_Os07g17480, LOC_Os07g17490, LOC_Os07g17520, LOC_Os07g17530, LOC_Os07g17540, LOC_Os07g17570, LOC_Os07g17640, LOC_Os07g17780,
LOC_Os07g17850, LOC_Os07g17870, LOC_Os07g17900, LOC_Os07g17930, LOC_Os07g17950, LOC_Os07g17990, LOC_Os07g18030, LOC_Os07g18040, LOC_Os07g18050, LOC_Os07g18070, LOC_Os07g18090, LOC_Os07g18120, LOC_Os07g18130, LOC_Os07g18140, LOC_Os07g18158, LOC_Os07g18180, LOC_Os07g18210, LOC_Os07g18250, LOC_Os07g18260, LOC_Os07g18290, LOC_Os07g18300, LOC_Os07g18320, LOC_Os07g18360, LOC_Os07g18410, LOC_Os07g18420,
LOC_Os07g18540, LOC_Os07g18630, LOC_Os07g18720, LOC_Os07g18810, LOC_Os07g18944, LOC_Os07g18970, LOC_Os07g19000, LOC_Os07g19030, LOC_Os07g19050, LOC_Os07g19070, LOC_Os07g19080, LOC_Os07g19090, LOC_Os07g19140, LOC_Os07g19220, LOC_Os07g19240, LOC_Os07g19290, LOC_Os07g19310, LOC_Os07g19330, LOC_Os07g19340, LOC_Os07g19390, LOC_Os07g19460, LOC_Os07g19520, LOC_Os07g19550, LOC_Os07g19560, LOC_Os07g19570,
LOC_Os07g20100, LOC_Os07g20150, LOC_Os07g20160, LOC_Os07g20210, LOC_Os07g20220, LOC_Os07g20260, LOC_Os07g20310, LOC_Os07g20470, LOC_Os07g20510, LOC_Os07g20544, LOC_Os07g20560, LOC_Os07g20580, LOC_Os07g20830, LOC_Os07g20880, LOC_Os07g21970, LOC_Os07g21990, LOC_Os07g22024, LOC_Os07g22070, LOC_Os07g22170, LOC_Os07g22210, LOC_Os07g22240, LOC_Os07g22310, LOC_Os07g22340, LOC_Os07g22350, LOC_Os07g22430,
LOC_Os07g22450, LOC_Os07g22570, LOC_Os07g22690, LOC_Os07g22700, LOC_Os07g22830, LOC_Os07g22840, LOC_Os07g22890, LOC_Os07g22920, LOC_Os07g22930, LOC_Os07g22940, LOC_Os07g22950, LOC_Os07g22960, LOC_Os07g23040, LOC_Os07g23100, LOC_Os07g23110, LOC_Os07g23130, LOC_Os07g23300, LOC_Os07g23310, LOC_Os07g23320, LOC_Os07g23390, LOC_Os07g23400, LOC_Os07g23494, LOC_Os07g23520, LOC_Os07g23530, LOC_Os07g23590,
LOC_Os07g23610, LOC_Os07g23720, LOC_Os07g23730, LOC_Os07g23740, LOC_Os07g23790, LOC_Os07g23810, LOC_Os07g23830, LOC_Os07g23880, LOC_Os07g23910, LOC_Os07g23990, LOC_Os07g24090, LOC_Os07g24190, LOC_Os07g24230, LOC_Os07g24250, LOC_Os07g24290, LOC_Os07g24400, LOC_Os07g24420, LOC_Os07g24680, LOC_Os07g24710, LOC_Os07g24730, LOC_Os07g24760, LOC_Os07g24850, LOC_Os07g24870, LOC_Os07g24890, LOC_Os07g24950,
LOC_Os07g24970, LOC_Os07g25000, LOC_Os07g25018, LOC_Os07g25024, LOC_Os07g25030, LOC_Os07g25070, LOC_Os07g25100, LOC_Os07g25130, LOC_Os07g25160, LOC_Os07g25210, LOC_Os07g25250, LOC_Os07g25280, LOC_Os07g25410, LOC_Os07g25420, LOC_Os07g25430, LOC_Os07g25440, LOC_Os07g25460, LOC_Os07g25530, LOC_Os07g25540, LOC_Os07g25560, LOC_Os07g25570, LOC_Os07g25580, LOC_Os07g25660, LOC_Os07g25690, LOC_Os07g25700,
LOC_Os07g25830, LOC_Os07g25890, LOC_Os07g25900, LOC_Os07g25920, LOC_Os07g26060, LOC_Os07g26070, LOC_Os07g26100, LOC_Os07g26140, LOC_Os07g26190, LOC_Os07g26200, LOC_Os07g26240, LOC_Os07g26310, LOC_Os07g26320, LOC_Os07g26350, LOC_Os07g26380, LOC_Os07g26390, LOC_Os07g26410, LOC_Os07g26440, LOC_Os07g26450, LOC_Os07g26520, LOC_Os07g26560, LOC_Os07g26570, LOC_Os07g26600, LOC_Os07g26650, LOC_Os07g26690,
LOC_Os07g26730, LOC_Os07g26770, LOC_Os07g26780, LOC_Os07g26810, LOC_Os07g26830, LOC_Os07g26950, LOC_Os07g26974, LOC_Os07g26990, LOC_Os07g27020, LOC_Os07g27030, LOC_Os07g27040, LOC_Os07g27110, LOC_Os07g27140, LOC_Os07g27150, LOC_Os07g27230, LOC_Os07g27250, LOC_Os07g27310, LOC_Os07g27390, LOC_Os07g27450, LOC_Os07g27480, LOC_Os07g27490, LOC_Os07g27510, LOC_Os07g27540, LOC_Os07g27560, LOC_Os07g27610,
LOC_Os07g27630, LOC_Os07g27680, LOC_Os07g27710, LOC_Os07g27750, LOC_Os07g27780, LOC_Os07g27790, LOC_Os07g27860, LOC_Os07g27930, LOC_Os07g27940, LOC_Os07g28010, LOC_Os07g28070, LOC_Os07g28080, LOC_Os07g28170, LOC_Os07g28190, LOC_Os07g28200, LOC_Os07g28210, LOC_Os07g28220, LOC_Os07g28230, LOC_Os07g28240, LOC_Os07g28280, LOC_Os07g28300, LOC_Os07g28410, LOC_Os07g28420, LOC_Os07g28430, LOC_Os07g28440,
LOC_Os07g28540, LOC_Os07g28580, LOC_Os07g28590, LOC_Os07g28620, LOC_Os07g28640, LOC_Os07g28710, LOC_Os07g28770, LOC_Os07g28780, LOC_Os07g28810, LOC_Os07g28850, LOC_Os07g28910, LOC_Os07g28920, LOC_Os07g28940, LOC_Os07g28990, LOC_Os07g29050, LOC_Os07g29180, LOC_Os07g29224, LOC_Os07g29230, LOC_Os07g29240, LOC_Os07g29280, LOC_Os07g29300, LOC_Os07g29310, LOC_Os07g29330, LOC_Os07g29380, LOC_Os07g29390,
LOC_Os07g29400, LOC_Os07g29420, LOC_Os07g29430, LOC_Os07g29440, LOC_Os07g29480, LOC_Os07g29520, LOC_Os07g29540, LOC_Os07g29560, LOC_Os07g29570, LOC_Os07g29580, LOC_Os07g29590, LOC_Os07g29594, LOC_Os07g29600, LOC_Os07g29620, LOC_Os07g29640, LOC_Os07g29700, LOC_Os07g29710, LOC_Os07g29720, LOC_Os07g29730, LOC_Os07g29770, LOC_Os07g29880, LOC_Os07g29890, LOC_Os07g29910, LOC_Os07g29950, LOC_Os07g29990,
LOC_Os07g30020, LOC_Os07g30090, LOC_Os07g30100, LOC_Os07g30160, LOC_Os07g30180, LOC_Os07g30200, LOC_Os07g30240, LOC_Os07g30350, LOC_Os07g30360, LOC_Os07g30450, LOC_Os07g30460, LOC_Os07g30570, LOC_Os07g30630, LOC_Os07g30640, LOC_Os07g30750, LOC_Os07g30774, LOC_Os07g30810, LOC_Os07g30820, LOC_Os07g30840, LOC_Os07g30850, LOC_Os07g30860, LOC_Os07g30890, LOC_Os07g30920, LOC_Os07g30930, LOC_Os07g30970,
LOC_Os07g31100, LOC_Os07g31150, LOC_Os07g31190, LOC_Os07g31200, LOC_Os07g31240, LOC_Os07g31280, LOC_Os07g31300, LOC_Os07g31330, LOC_Os07g31340, LOC_Os07g31380, LOC_Os07g31400, LOC_Os07g31410, LOC_Os07g31430, LOC_Os07g31440, LOC_Os07g31470, LOC_Os07g31480, LOC_Os07g31500, LOC_Os07g31510, LOC_Os07g31540, LOC_Os07g31620, LOC_Os07g31640, LOC_Os07g31650, LOC_Os07g31660, LOC_Os07g31690, LOC_Os07g31720,
LOC_Os07g31740, LOC_Os07g31810, LOC_Os07g31830, LOC_Os07g31900, LOC_Os07g31910, LOC_Os07g31920, LOC_Os07g31940, LOC_Os07g31950, LOC_Os07g32050, LOC_Os07g32140, LOC_Os07g32170, LOC_Os07g32230, LOC_Os07g32260, LOC_Os07g32280, LOC_Os07g32320, LOC_Os07g32340, LOC_Os07g32350, LOC_Os07g32360, LOC_Os07g32390, LOC_Os07g32412, LOC_Os07g32420, LOC_Os07g32430, LOC_Os07g32440, LOC_Os07g32510, LOC_Os07g32540

Regulon: LOC_Os05g03020 targets
